Regulon: Pbr024079.1 targets
Species: Pyrus bretschneideri
Database: PlantRegMap
Method: promoter motif matches that lie in conserved elements or pass the FunTFBS conservation filter

Targets with a functional binding site (FunTFBS) (10):
Pbr038903.1, Pbr028781.1, Pbr040063.1, Pbr025955.1, Pbr028375.1, Pbr023831.1, Pbr038634.1, Pbr004921.1, Pbr016242.1, Pbr006056.1

Targets with a motif in a conserved element (58):
Pbr010534.1, Pbr001633.1, Pbr005157.1, Pbr024493.1, Pbr012754.1, Pbr012710.1, Pbr030410.1, Pbr024734.1, Pbr016185.1, Pbr022202.1, Pbr042854.1, Pbr022574.1, Pbr030882.2, Pbr014753.1, Pbr007970.1, Pbr010794.1, Pbr038864.1, Pbr038706.1, Pbr017527.1, Pbr010628.1, Pbr024440.1, Pbr029364.1, Pbr027160.2, Pbr017058.1, Pbr031752.1,
Pbr026739.1, Pbr020275.1, Pbr024784.1, Pbr006824.4, Pbr008166.1, Pbr007581.1, Pbr039067.1, Pbr039252.1, Pbr009169.1, Pbr042476.2, Pbr026761.1, Pbr019649.1, Pbr021381.1, Pbr017537.1, Pbr003178.1, Pbr021922.1, Pbr017725.1, Pbr017813.1, Pbr010557.1, Pbr037052.1, Pbr042821.1, Pbr017536.1, Pbr042751.1, Pbr039833.1, Pbr028319.1,
Pbr029778.1, Pbr027423.1, Pbr018367.1, Pbr040324.1, Pbr023447.1, Pbr017944.1, Pbr036746.1, Pbr019915.1
